A KEGG organism pathway
Organism: Candidatus Saccharimonas aalborgensis (Prokaryotes > Bacteria > Bacteria incertae sedis > Saccharimonas)
Genes are placed on KEGG's reference pathway by orthology. The organism may not use every step.

Reactions
Thiamin diphosphate => Thiamin triphosphate. Thiamin diphosphate + ADP <=> Thiamin triphosphate + AMP (R11319, EC 2.7.4.3). Catalysed by adenylate kinase: L336_0354, adk (L336_0719).
[Enzyme]-cysteine + L-Cysteine => [Enzyme]-S-sulfanylcysteine. [Enzyme]-cysteine + L-Cysteine <=> [Enzyme]-S-sulfanylcysteine + L-Alanine (R07460, EC 2.8.1.7). Catalysed by cysteine desulfurase: L336_0262.

The pathway described above: Thiamine metabolism - Candidatus Saccharimonas aalborgensis
KEGG pathway saal00730
Class: Metabolism > Metabolism of cofactors and vitamins
